alpha-Linolenic acid metabolism - Kosakonia styphnolobii
KEGG pathway ksy00592
Organism: Kosakonia styphnolobii (Prokaryotes > Bacteria > Enterobacteria > Kosakonia)
Derived from the reference map by orthology, which does not show that the pathway is active here.
Only part of this genome's gene assignments is listed here.
Class: Metabolism > Lipid metabolism

[Reactions]
- 3-Oxo-OPC8-CoA => OPC6-CoA. OPC6-CoA + Acetyl-CoA <=> CoA + 3-Oxo-OPC8-CoA (R07891, EC 2.3.1.16). Catalysed by acetyl-CoA acyltransferase: fadI (Q5705_04895), fadA (Q5705_19205).
- 3-Oxo-OPC6-CoA => OPC4-CoA. OPC4-CoA + Acetyl-CoA <=> CoA + 3-Oxo-OPC6-CoA (R07895, EC 2.3.1.16). Catalysed by acetyl-CoA acyltransferase: fadI, fadA.
- 3-Oxo-OPC4-CoA => (+)-7-Isojasmonic acid CoA. (+)-7-Isojasmonic acid CoA + Acetyl-CoA <=> CoA + 3-Oxo-OPC4-CoA (R07899, EC 2.3.1.16). Catalysed by acetyl-CoA acyltransferase: fadI, fadA.
